Menaquinone biosynthesis in Alistipes finegoldii DSM 17242

Genome GCF_000265365.1 (Bacteroidota); 5 of 12 orthologous groups present.

- MenH, 2-succinyl-6-hydroxy-2,4-cyclohexadiene-1-carboxylate synthase (COG0596; EC 4.2.99.20): ALFI_RS09545 (WP_042493524.1, 269 aa)
- FadM, 1,4-dihydroxy-2-naphthoyl-CoA hydrolase (COG0824; EC 3.1.2.28): ALFI_RS07555 (WP_014775387.1, 147 aa), ALFI_RS09625 (WP_014775669.1, 131 aa), ALFI_RS15175 (WP_009598976.1, 137 aa)
- MenA, 1,4-dihydroxy-2-naphthoate polyprenyltransferase (COG1575; EC 2.5.1.74): ALFI_RS01970 (WP_014774571.1, 297 aa)
- MqnA, Chorismate dehydratase (COG1427; EC 4.2.1.151): ALFI_RS06935 (WP_042493398.1, 257 aa)
- MqnD, 1,4-dihydroxy-6-naphtoate synthase (COG2107; EC 4.1.-.-): ALFI_RS06260 (WP_014775200.1, 262 aa)
Not found in this genome: MenF (COG1169), MenD (COG1165), MenC (COG1441), MenE/FadK (COG0318), MenB (COG0447), Add (COG1816), MtnN (COG0775)
